Organism: Leyella stercorea. Proteins placed by automatic annotation (unreviewed entries).

Sub-pathway: L-lactaldehyde and glycerone phosphate from L-fucose
Step 1 of 3: L-fucose isomerase (EC 5.3.1.25). Genes: fucI (DW060_12755, A0A3C0CE99)
  L-fucose = L-fuculose [RHEA:17233]

Pathway: L-fucose degradation (carbohydrate degradation) in Leyella stercorea.
